ecModel (Yeast-Species-GEMs, ec_Tetrapisispora_blattae_GEM): Purine metabolism
Organism: Henningerozyma blattae
106 reactions and 48 genes.

1. adenosine kinase (r_0142), EC 2.7.1.20
   adenosine + ATP => ADP + AMP + H+  (cytoplasm)
   Genes: ADO1

2. adenosine monophosphate deaminase (r_0143), EC 3.5.4.6
   AMP + H+ + H2O => ammonium + IMP  (cytoplasm)
   Genes: AMD1

3. inosine monophosphate cyclohydrolase (reversible) (r_0570_REV), EC 2.1.2.3, 3.5.4.10
   H2O + IMP => phosphoribosyl-formamido-carboxamide  (cytoplasm)
   Genes: ADE16 or ADE17

4. inosine monophosphate cyclohydrolase (r_0570), EC 2.1.2.3, 3.5.4.10
   phosphoribosyl-formamido-carboxamide => H2O + IMP  (cytoplasm)
   Genes: ADE16 or ADE17

5. 5'-nucleotidase (IMP) (No1) (r_0077No1)
   H2O + IMP + 3.3347e-07 prot_I2H2T2 => inosine + phosphate  (cytoplasm)
   Genes: ISN1

6. inosine phosphorylase (No1) (r_0951No1)
   inosine + phosphate + 2.3343e-06 prot_I2H5X6 => alpha-D-ribose 1-phosphate(2-) + hypoxanthine  (cytoplasm)
   Genes: PNP1

7. phosphopentomutase (r_0907), EC 5.4.2.2, 5.4.2.7
   alpha-D-ribose 1-phosphate(2-) => ribose-5-phosphate  (cytoplasm)
   Genes: PGM1 or PGM2 or PRM15

8. phosphoribosylpyrophosphate synthetase (r_0916), EC 2.7.6.1
   ATP + ribose-5-phosphate => AMP + H+ + PRPP  (cytoplasm)
   Genes: (PRS1 and PRS2) or (PRS1 and PRS3) or (PRS1 and PRS4) or (PRS2 and PRS5) or (PRS4 and PRS5)

9. adenine phosphoribosyltransferase (r_0139), EC 2.4.2.7
   adenine + PRPP => AMP + diphosphate  (cytoplasm)
   Genes: APT1

10. guanine phosphoribosyltransferase (r_0527), EC 2.4.2.8
   guanine + PRPP => diphosphate + GMP  (cytoplasm)
   Genes: HPT1

11. guanylate kinase (r_0528), EC 2.7.4.8
   ATP + GMP => ADP + GDP  (cytoplasm)
   Genes: GUK1

12. guanylate kinase (GMP:dATP) (r_0529), EC 2.7.4.8
   dATP + GMP => dADP + GDP  (cytoplasm)
   Genes: GUK1

13. guanylate kinase (GMP:dATP) (reversible) (r_0529_REV), EC 2.7.4.8
   dADP + GDP => dATP + GMP  (cytoplasm)
   Genes: GUK1

14. nucleoside diphosphate kinase (No1) (r_0796No1)
   ATP + dADP + 1.3323e-07 prot_I2GUT2 => ADP + dATP  (cytoplasm)
   Genes: YNK1

15. hypoxanthine phosphoribosyltransferase (Hypoxanthine) (r_0562), EC 2.4.2.8
   hypoxanthine + PRPP => diphosphate + IMP  (cytoplasm)
   Genes: HPT1

16. adenylosuccinate synthase (No1) (r_0153No1)
   GTP + IMP + L-aspartate + 5.0505e-05 prot_I2H6H2 => adenylo-succinate + GDP + 2 H+ + phosphate  (cytoplasm)
   Genes: ADE12

17. adenylosuccinate lyase (No1) (r_0152No1)
   adenylo-succinate + 0.00015964 prot_I2GWW9 => AMP + fumarate  (cytoplasm)
   Genes: ADE13

18. adenylosuccinate lyase (reversible) (No1) (r_0152_REVNo1)
   AMP + fumarate + 0.00015964 prot_I2GWW9 => adenylo-succinate  (cytoplasm)
   Genes: ADE13

19. IMP dehydrogenase (No1) (r_0565No1)
   H2O + IMP + NAD + 0.0092593 prot_I2H559 => H+ + NADH + xanthosine-5-phosphate  (cytoplasm)

20. GMP synthase (r_0514), EC 6.3.5.2
   ATP + H2O + L-glutamine + xanthosine-5-phosphate => AMP + diphosphate + GMP + 2 H+ + L-glutamate  (cytoplasm)
   Genes: GUA1

21. phosphoribosylpyrophosphate amidotransferase (No1) (r_0915No1)
   H2O + L-glutamine + PRPP + 0.0023148 prot_I2H288 => 5-phosphoribosylamine + diphosphate + L-glutamate  (cytoplasm)
   Genes: ADE4

22. phosphoribosylglycinamidine synthetase (r_0914), EC 6.3.3.1, 6.3.4.13
   5-phosphoribosylamine + ATP + L-glycine => 5-phospho-ribosyl-glycineamide + ADP + H+ + phosphate  (cytoplasm)
   Genes: ADE5,7

23. glycinamide ribotide transformylase (r_0499), EC 2.1.2.2
   10-formyl-THF + 5-phospho-ribosyl-glycineamide => 5'-phosphoribosyl-N-formylglycineamide + H+ + THF  (cytoplasm)
   Genes: ADE8

24. 5'-phosphoribosylformyl glycinamidine synthetase (r_0079), EC 6.3.5.3
   5'-phosphoribosyl-N-formylglycineamide + ATP + H2O + L-glutamine => 5'-phosphoribosyl-N-formylglycineamidine + ADP + H+ + L-glutamate + phosphate  (cytoplasm)
   Genes: ADE6

25. phopshoribosylaminoimidazole synthetase (r_0855), EC 6.3.3.1, 6.3.4.13
   5'-phosphoribosyl-N-formylglycineamidine + ATP => 5'-phosphoribosyl-5-aminoimidazole + ADP + 2 H+ + phosphate  (cytoplasm)
   Genes: ADE5,7

26. phosphoribosylaminoimidazole-carboxylase (No1) (r_0911No1)
   5'-phosphoribosyl-5-aminoimidazole + ATP + CO2 + H2O + 6.9444e-06 prot_I2GVB5 => ADP + H+ + phosphate + phosphoribosyl-carboxy-aminoimidazole  (cytoplasm)
   Genes: ADE2

27. phosphoribosyl amino imidazolesuccinocarbozamide synthetase (r_0908), EC 6.3.2.6
   ATP + L-aspartate + phosphoribosyl-carboxy-aminoimidazole => 5'-phosphoribosyl-4-(N-succinocarboxamide)-5-aminoimidazole + ADP + H+ + phosphate  (cytoplasm)
   Genes: ADE1

28. adenylosuccinate lyase (AICAR) (No1) (r_0151No1)
   5'-phosphoribosyl-4-(N-succinocarboxamide)-5-aminoimidazole + 0.00015964 prot_I2GWW9 => AICAR + fumarate  (cytoplasm)
   Genes: ADE13

29. phosphoribosylaminoimidazolecarboxamide formyltransferase (r_0912), EC 2.1.2.3, 3.5.4.10
   10-formyl-THF + AICAR => phosphoribosyl-formamido-carboxamide + THF  (cytoplasm)
   Genes: ADE16 or ADE17

30. phosphoribosylaminoimidazolecarboxamide formyltransferase (reversible) (r_0912_REV), EC 2.1.2.3, 3.5.4.10
   phosphoribosyl-formamido-carboxamide + THF => 10-formyl-THF + AICAR  (cytoplasm)
   Genes: ADE16 or ADE17

31. phosphopentomutase (reversible) (r_0907_REV), EC 5.4.2.2, 5.4.2.7
   ribose-5-phosphate => alpha-D-ribose 1-phosphate(2-)  (cytoplasm)
   Genes: PGM1 or PGM2 or PRM15

32. guanosine phosphorylase (reversible) (No1) (r_0949_REVNo1)
   alpha-D-ribose 1-phosphate(2-) + guanine + 1.7581e-06 prot_I2H5X6 => guanosine + phosphate  (cytoplasm)
   Genes: PNP1

33. guanosine phosphorylase (No1) (r_0949No1)
   guanosine + phosphate + 4.7081e-06 prot_I2H5X6 => alpha-D-ribose 1-phosphate(2-) + guanine  (cytoplasm)
   Genes: PNP1

34. inosine phosphorylase (reversible) (No1) (r_0951_REVNo1)
   alpha-D-ribose 1-phosphate(2-) + hypoxanthine + 2.1872e-06 prot_I2H5X6 => inosine + phosphate  (cytoplasm)
   Genes: PNP1

35. adenylate cyclase (r_0147), EC 4.6.1.1
   ATP => 3',5'-cyclic AMP + diphosphate  (cytoplasm)
   Genes: CYR1

36. 3',5'-cyclic-nucleotide phosphodiesterase (arm) (arm_r_0033)
   3',5'-cyclic AMP + H2O => pmet_r_0033  (cytoplasm)
   Genes: PDE1 or PDE2

37. 3',5'-cyclic-nucleotide phosphodiesterase (No1) (r_0033No1)
   pmet_r_0033 + 1.3228e-05 prot_I2H3X8 => AMP + H+  (cytoplasm)
   Genes: PDE1

38. 3',5'-cyclic-nucleotide phosphodiesterase (No2) (r_0033No2)
   pmet_r_0033 + 1.3228e-05 prot_I2GVT6 => AMP + H+  (cytoplasm)
   Genes: PDE2

39. ATP adenylyltransferase (r_0222), EC 2.7.7.5, 2.7.7.53
   ADP + ATP + H+ => P(1),P(4)-bis(5'-adenosyl) tetraphosphate + phosphate  (cytoplasm)
   Genes: APA2

40. Ap4A hydrolase (r_0204), EC 3.6.1.29
   H2O + P(1),P(4)-bis(5'-adenosyl) tetraphosphate => 2 ADP + 2 H+  (cytoplasm)
   Genes: HNT2

41. ATP adenylyltransferase (r_0223), EC 2.7.7.5, 2.7.7.53
   ADP + GTP + H+ => P1-(5'-adenosyl),P4-(5'-guanosyl) tetraphosphate + phosphate  (cytoplasm)
   Genes: APA1

42. ATP adenylyltransferase (r_0224), EC 2.7.7.5, 2.7.7.53
   GDP + GTP + H+ => P(1),P(4)-bis(5'-guanosyl) tetraphosphate + phosphate  (cytoplasm)
   Genes: APA1

43. ATPase, cytosolic (r_0227), EC 3.6.1.5, 3.6.3.6
   ATP [cytoplasm] + H2O [cytoplasm] => ADP [cytoplasm] + H+ [extracellular] + phosphate [cytoplasm]
   Genes: YND1

44. nucleoside diphosphatase (r_0788), EC 3.6.1.5
   ADP + H2O => AMP + H+ + phosphate  (cytoplasm)
   Genes: YND1

45. nucleoside diphosphatase (r_0789), EC 3.6.1.5
   GDP + H2O => GMP + H+ + phosphate  (cytoplasm)
   Genes: YND1

46. nucleoside diphosphatase (r_0790), EC 3.6.1.5
   H2O + UDP => H+ + phosphate + UMP  (cytoplasm)
   Genes: YND1

47. nucleoside triphosphatase (r_0804), EC 3.6.1.5
   GTP + H2O => GDP + H+ + phosphate  (cytoplasm)
   Genes: FUN12 or DNM1 or YND1

48. sulfate adenylyltransferase (r_1025), EC 2.7.7.4
   ATP + H+ + sulphate => 5'-adenylyl sulfate + diphosphate  (cytoplasm)
   Genes: MET3

49. adenylyl-sulfate kinase (No1) (r_0154No1)
   5'-adenylyl sulfate + ATP + 6.3131e-05 prot_I2GZ20 => 3'-phospho-5'-adenylyl sulfate + ADP + H+  (cytoplasm)
   Genes: MET14

50. sulfate adenylyltransferase (ADP) (r_1026), EC 2.7.7.5, 2.7.7.53
   ADP + H+ + sulphate => 5'-adenylyl sulfate + phosphate  (cytoplasm)
   Genes: APA1

51. Ap4A hydrolase (reversible) (r_0204_REV), EC 3.6.1.29
   2 ADP + 2 H+ => H2O + P(1),P(4)-bis(5'-adenosyl) tetraphosphate  (cytoplasm)
   Genes: HNT2

52. 3',5'-cyclic-nucleotide phosphodiesterase (No1) (r_0034No1)
   3',5'-cyclic dAMP + H2O + 1.3228e-05 prot_I2GVT6 => dAMP + H+  (cytoplasm)
   Genes: PDE2

53. 3',5'-cyclic-nucleotide phosphodiesterase (No1) (r_0035No1)
   3',5'-cyclic IMP + H2O + 1.3228e-05 prot_I2GVT6 => H+ + IMP  (cytoplasm)
   Genes: PDE2

54. 3',5'-cyclic-nucleotide phosphodiesterase (No1) (r_0036No1)
   3',5'-cyclic GMP + H2O + 1.3228e-05 prot_I2GVT6 => GMP + H+  (cytoplasm)
   Genes: PDE2

55. 3',5'-cyclic-nucleotide phosphodiesterase (No1) (r_0037No1)
   3',5'-cyclic CMP + H2O + 1.3228e-05 prot_I2GVT6 => CMP + H+  (cytoplasm)
   Genes: PDE2

56. adenine deaminase (No1) (r_0138No1)
   adenine + H+ + H2O + 5.0505e-05 prot_I2H2D2 => ammonium + hypoxanthine  (cytoplasm)
   Genes: AAH1

57. adenosine deaminase (No1) (r_0140No1)
   adenosine + H+ + H2O + 5.0505e-05 prot_I2H2D2 => ammonium + inosine  (cytoplasm)
   Genes: AAH1

58. adenylate kinase (arm) (arm_r_0148)
   AMP + ATP => pmet_r_0148  (cytoplasm)
   Genes: FAP7 or ADK1

59. adenylate kinase (No1) (r_0148No1)
   pmet_r_0148 + 5.5556e-06 prot_I2H411 => 2 ADP  (cytoplasm)
   Genes: FAP7

60. adenylate kinase (No2) (r_0148No2)
   pmet_r_0148 + 5.5556e-06 prot_I2H967 => 2 ADP  (cytoplasm)
   Genes: ADK1

61. adenylate kinase (No1) (r_0149No1)
   AMP [mitochondrion] + ATP [mitochondrion] + 2.3742e-06 prot_I2H6B7 [cytoplasm] => 2 ADP [mitochondrion]
   Genes: ADK2

62. adenylate kinase (GTP) (No1) (r_0150No1)
   AMP [mitochondrion] + GTP [mitochondrion] + 2.3742e-06 prot_I2H6B7 [cytoplasm] => ADP [mitochondrion] + GDP [mitochondrion]
   Genes: ADK2

63. deoxyadenosine deaminase (No1) (r_0328No1)
   2'-deoxyadenosine + H+ + H2O + 5.0505e-05 prot_I2H2D2 => 2'-deoxyinosine + ammonium  (cytoplasm)
   Genes: AAH1

64. nucleoside diphosphate kinase (No1) (r_0799No1)
   ATP + dTDP + 2.0886e-05 prot_I2GUT2 => ADP + dTTP  (cytoplasm)
   Genes: YNK1

65. nucleoside diphosphate kinase (No1) (r_0800No1)
   ATP + GDP + 1.3323e-07 prot_I2GUT2 => ADP + GTP  (cytoplasm)
   Genes: YNK1

66. nucleoside-diphosphate kinase (ATP:UDP) (No1) (r_0811No1)
   ATP + UDP + 1.3323e-07 prot_I2GUT2 => ADP + UTP  (cytoplasm)
   Genes: YNK1

67. nucleoside triphosphatase (r_0805), EC 3.6.1.5
   H2O + UTP => H+ + phosphate + UDP  (cytoplasm)
   Genes: YND1

68. purine-nucleoside phosphorylase (No1) (r_0943No1)
   nicotinamide ribose + phosphate + 4.9603e-06 prot_I2H207 + 4.9603e-06 prot_I2H2T7 + 4.9603e-06 prot_I2H5X6 => alpha-D-ribose 1-phosphate(2-) + H+ + nicotinamide  (cytoplasm)
   Genes: URH1 and MEU1 and PNP1

69. pyruvate kinase (No1) (r_0962No1)
   ADP + H+ + phosphoenolpyruvate + 1.1973e-06 prot_I2GVU3 => ATP + pyruvate  (cytoplasm)
   Genes: PYK2

70. ribonucleotide reductase (arm) (arm_r_0974)
   ADP + TRX1 => pmet_r_0974  (cytoplasm)
   Genes: RNR1 or RNR3 or RNR2

71. ribonucleotide reductase (No1) (r_0974No1)
   pmet_r_0974 + 0.00095785 prot_I2H9S9 => dADP + H2O + TRX1 disulphide  (cytoplasm)
   Genes: RNR1

72. ribonucleotide reductase (No2) (r_0974No2)
   pmet_r_0974 + 0.00095785 prot_I2H801 => dADP + H2O + TRX1 disulphide  (cytoplasm)
   Genes: RNR2

73. ribonucleotide reductase (arm) (arm_r_0975)
   ADP + TRX1 => pmet_r_0975  (nucleus)
   Genes: RNR1 or RNR3 or RNR2

74. ribonucleotide reductase (No1) (r_0975No1)
   0.00095785 prot_I2H9S9 [cytoplasm] + pmet_r_0975 [nucleus] => dADP [nucleus] + H2O [nucleus] + TRX1 disulphide [nucleus]
   Genes: RNR1

75. ribonucleotide reductase (No2) (r_0975No2)
   0.00095785 prot_I2H801 [cytoplasm] + pmet_r_0975 [nucleus] => dADP [nucleus] + H2O [nucleus] + TRX1 disulphide [nucleus]
   Genes: RNR2

76. ribonucleotide reductase (arm) (arm_r_0977)
   CDP + TRX1 => pmet_r_0977  (nucleus)
   Genes: RNR1 or RNR3 or RNR2

77. ribonucleotide reductase (No1) (r_0977No1)
   0.00095785 prot_I2H9S9 [cytoplasm] + pmet_r_0977 [nucleus] => dCDP [nucleus] + H2O [nucleus] + TRX1 disulphide [nucleus]
   Genes: RNR1

78. ribonucleotide reductase (No2) (r_0977No2)
   0.00095785 prot_I2H801 [cytoplasm] + pmet_r_0977 [nucleus] => dCDP [nucleus] + H2O [nucleus] + TRX1 disulphide [nucleus]
   Genes: RNR2

79. ribonucleotide reductase (arm) (arm_r_0978)
   GDP + TRX1 => pmet_r_0978  (cytoplasm)
   Genes: RNR1 or RNR3 or RNR2

80. ribonucleotide reductase (No1) (r_0978No1)
   0.00095785 prot_I2H9S9 + pmet_r_0978 => dGDP + H2O + TRX1 disulphide  (cytoplasm)
   Genes: RNR1

81. deoxyguanylate kinase (dGMP:ATP) (reversible) (r_0330_REV), EC 2.7.4.8
   ADP + dGDP => ATP + dGMP  (cytoplasm)
   Genes: GUK1

82. deoxyguanylate kinase (dGMP:ATP) (r_0330), EC 2.7.4.8
   ATP + dGMP => ADP + dGDP  (cytoplasm)
   Genes: GUK1

83. nucleoside diphosphate kinase (No1) (r_0798No1)
   ATP + dGDP + 1.3323e-07 prot_I2GUT2 => ADP + dGTP  (cytoplasm)
   Genes: YNK1

84. ribonucleotide reductase (No2) (r_0978No2)
   0.00095785 prot_I2H801 + pmet_r_0978 => dGDP + H2O + TRX1 disulphide  (cytoplasm)
   Genes: RNR2

85. ribonucleotide reductase (arm) (arm_r_0979)
   GDP + TRX1 => pmet_r_0979  (nucleus)
   Genes: RNR1 or RNR3 or RNR2

86. ribonucleotide reductase (No1) (r_0979No1)
   0.00095785 prot_I2H9S9 [cytoplasm] + pmet_r_0979 [nucleus] => dGDP [nucleus] + H2O [nucleus] + TRX1 disulphide [nucleus]
   Genes: RNR1

87. ribonucleotide reductase (No2) (r_0979No2)
   0.00095785 prot_I2H801 [cytoplasm] + pmet_r_0979 [nucleus] => dGDP [nucleus] + H2O [nucleus] + TRX1 disulphide [nucleus]
   Genes: RNR2

88. adenylate kinase (GTP) (reversible) (No1) (r_0150_REVNo1)
   ADP [mitochondrion] + GDP [mitochondrion] + 2.3742e-06 prot_I2H6B7 [cytoplasm] => AMP [mitochondrion] + GTP [mitochondrion]
   Genes: ADK2

89. nucleoside diphosphatase (r_0792), EC 3.6.1.5
   CDP + H2O => CMP + H+ + phosphate  (cytoplasm)
   Genes: YND1

90. nucleoside diphosphatase (r_0793), EC 3.6.1.5
   H2O + IDP => H+ + IMP + phosphate  (cytoplasm)
   Genes: YND1

91. nucleoside triphosphatase (r_0806), EC 3.6.1.5
   CTP + H2O => CDP + H+ + phosphate  (cytoplasm)
   Genes: YND1

92. nucleoside diphosphate kinase (No1) (r_0795No1)
   ATP + CDP + 1.3323e-07 prot_I2GUT2 => ADP + CTP  (cytoplasm)
   Genes: YNK1

93. ribonucleotide reductase (arm) (arm_r_0976)
   CDP + TRX1 => pmet_r_0976  (cytoplasm)
   Genes: RNR1 or RNR3 or RNR2

94. ribonucleotide reductase (No1) (r_0976No1)
   0.00095785 prot_I2H9S9 + pmet_r_0976 => dCDP + H2O + TRX1 disulphide  (cytoplasm)
   Genes: RNR1

95. nucleoside diphosphate kinase (No1) (r_0797No1)
   ATP + dCDP + 1.3323e-07 prot_I2GUT2 => ADP + dCTP  (cytoplasm)
   Genes: YNK1

96. ribonucleotide reductase (No2) (r_0976No2)
   0.00095785 prot_I2H801 + pmet_r_0976 => dCDP + H2O + TRX1 disulphide  (cytoplasm)
   Genes: RNR2

97. nucleoside triphosphatase (r_0807), EC 3.6.1.5
   H2O + ITP => H+ + IDP + phosphate  (cytoplasm)
   Genes: YND1

98. nucleoside diphosphate kinase (No1) (r_0801No1)
   ATP + IDP + 1.3323e-07 prot_I2GUT2 => ADP + ITP  (cytoplasm)
   Genes: YNK1

99. phosphoglucomutase (r_0888), EC 5.4.2.2
   D-glucose 6-phosphate => D-glucose 1-phosphate  (cytoplasm)
   Genes: PGM2 or PGM1

100. phosphoglucomutase (reversible) (r_0888_REV), EC 5.4.2.2
   D-glucose 1-phosphate => D-glucose 6-phosphate  (cytoplasm)
   Genes: PGM2 or PGM1

101. nucleoside diphosphate kinase (No1) (r_0802No1)
   ATP + dIDP + 1.3323e-07 prot_I2GUT2 => ADP + dITP  (cytoplasm)
   Genes: YNK1

102. nucleoside diphosphate kinase (reversible) (No1) (r_0802_REVNo1)
   ADP + dITP + 2.0886e-05 prot_I2GUT2 => ATP + dIDP  (cytoplasm)
   Genes: YNK1

103. nucleoside diphosphate kinase (No1) (r_0803No1)
   ATP + dUDP + 1.3323e-07 prot_I2GUT2 => ADP + dUTP  (cytoplasm)
   Genes: YNK1

104. nucleoside diphosphate kinase (reversible) (No1) (r_0803_REVNo1)
   ADP + dUTP + 2.0886e-05 prot_I2GUT2 => ATP + dUDP  (cytoplasm)
   Genes: YNK1

105. guanosine phosphorylase (No1) (r_0950No1)
   guanosine [mitochondrion] + phosphate [mitochondrion] + 4.7081e-06 prot_I2H5X6 [cytoplasm] => alpha-D-ribose 1-phosphate(2-) [mitochondrion] + guanine [mitochondrion]
   Genes: PNP1

106. guanosine phosphorylase (reversible) (No1) (r_0950_REVNo1)
   alpha-D-ribose 1-phosphate(2-) [mitochondrion] + guanine [mitochondrion] + 1.7581e-06 prot_I2H5X6 [cytoplasm] => guanosine [mitochondrion] + phosphate [mitochondrion]
   Genes: PNP1